Organism: Helicobacter ailurogastricus. Proteins placed by automatic annotation (unreviewed entries).

Member: cytochrome-c oxidase (EC 7.1.1.9). Genes: HAL011_04310 (A0A0K2X977)
  4 Fe(II)-[cytochrome c] + O2 + 8 H(+)(in) = 4 Fe(III)-[cytochrome c] + 2 H2O + 4 H(+)(out) [RHEA:11436]
Other members. Genes: HAL011_04340 (A0A0K2X3E2)

Pathway: oxidative phosphorylation (energy metabolism) in Helicobacter ailurogastricus.
